A KEGG organism pathway
Organism: Raineyella fluvialis (Prokaryotes > Bacteria > Actinomycetota > Raineyella)
Projected from a reference pathway through KEGG orthologs, so not all of it need apply to this organism.

Reaction sequence 1
(1) Glycine + Lipoylprotein <=> [Protein]-S8-aminomethyldihydrolipoyllysine + CO2 (R03425, EC 1.4.4.2). Catalysed by glycine cleavage system P protein (glycine dehydrogenase): gcvP (Rai3103_05775).
(2) [Protein]-S8-aminomethyldihydrolipoyllysine + Tetrahydrofolate <=> Dihydrolipoylprotein + 5,10-Methylenetetrahydrofolate + Ammonia (R04125, EC 2.1.2.10). Catalysed by glycine cleavage system T protein (aminomethyltransferase): gcvT (Rai3103_05770).
(3) Dihydrolipoylprotein => Lipoylprotein. Dihydrolipoylprotein + NAD+ <=> Lipoylprotein + NADH + H+ (R03815, EC 1.8.1.4). Catalysed by dihydrolipoyl dehydrogenase: lpdA (Rai3103_14430).
(4) From the substrate of step 2: Glycine + Tetrahydrofolate => Ammonia + 5,10-Methylenetetrahydrofolate. Glycine + Tetrahydrofolate + NAD+ <=> 5,10-Methylenetetrahydrofolate + Ammonia + CO2 + NADH + H+ (R01221, EC 1.4.1.27). Catalysed by glycine cleavage system P protein (glycine dehydrogenase): gcvP; dihydrolipoyl dehydrogenase: lpdA; glycine cleavage system T protein (aminomethyltransferase): gcvT; glycine cleavage system H protein: gcvH (Rai3103_05765), gcvH (Rai3103_15020).

Reaction sequence 2 (genes listed for only part of it)
(1) L-Aspartate => 4-Phospho-L-aspartate. ATP + L-Aspartate <=> ADP + 4-Phospho-L-aspartate (R00480, EC 2.7.2.4). Catalysed by aspartate kinase: Rai3103_03315.
(2) 4-Phospho-L-aspartate => L-Aspartate 4-semialdehyde. L-Aspartate 4-semialdehyde + Orthophosphate + NADP+ <=> 4-Phospho-L-aspartate + NADPH + H+ (R02291, EC 1.2.1.11). Catalysed by aspartate-semialdehyde dehydrogenase: Rai3103_09970.
(3) L-Aspartate 4-semialdehyde <=> L-Homoserine. Reaction R01773 or R01775. No gene is listed for this step.
(4) L-Homoserine => O-Phospho-L-homoserine. ATP + L-Homoserine <=> ADP + O-Phospho-L-homoserine (R01771, EC 2.7.1.39). Catalysed by homoserine kinase: thrB (Rai3103_13185).
(5) O-Phospho-L-homoserine => L-Threonine. O-Phospho-L-homoserine + H2O <=> L-Threonine + Orthophosphate (R01466, EC 4.2.3.1). Catalysed by threonine synthase: Rai3103_13770.

Reaction sequence 3 (genes listed for only part of it)
(1) Betaine => N,N-Dimethylglycine. Reaction R13016. No gene is listed for this step.
(2) N,N-Dimethylglycine => Sarcosine. Reaction R01564 or R01565 or R13028. No gene is listed for this step.
(3) Sarcosine => Glycine. Sarcosine + H2O + Oxygen <=> Glycine + Formaldehyde + Hydrogen peroxide (R00610, EC 1.5.3.1). Catalysed by sarcosine oxidase: solA (Rai3103_04540), Rai3103_10610.
(4) Glycine <=> L-Serine. 5,10-Methylenetetrahydrofolate + Glycine + H2O <=> Tetrahydrofolate + L-Serine (R00945, EC 2.1.2.1). Catalysed by glycine hydroxymethyltransferase: Rai3103_10225.
(5) L-Serine => Pyruvate. L-Serine <=> Pyruvate + Ammonia (R00220, EC 4.3.1.17). Catalysed by L-serine dehydratase: Rai3103_05760.

Reaction sequence 4 (genes listed for only part of it)
(1) 3-Phospho-D-glycerate <=> 3-Phosphonooxypyruvate. 3-Phospho-D-glycerate + NAD+ <=> 3-Phosphonooxypyruvate + NADH + H+ (R01513, EC 1.1.1.95). Catalysed by D-3-phosphoglycerate dehydrogenase / 2-oxoglutarate reductase: serA (Rai3103_13095).
(2) 3-Phosphonooxypyruvate <=> O-Phospho-L-serine. O-Phospho-L-serine + 2-Oxoglutarate <=> 3-Phosphonooxypyruvate + L-Glutamate (R04173, EC 2.6.1.52). Catalysed by phosphoserine aminotransferase: Rai3103_10370.
(3) O-Phospho-L-serine => L-Serine. Reaction R00582. No gene is listed for this step.

Further reactions
- Betaine aldehyde => Betaine. Betaine aldehyde + NAD+ + H2O <=> Betaine + NADH + 2 H+ (R02565, EC 1.2.1.8). Catalysed by betaine-aldehyde dehydrogenase: Rai3103_12065.
- Betaine aldehyde => Betaine. Betaine aldehyde + NADP+ + H2O <=> Betaine + NADPH + 2 H+ (R02566, EC 1.2.1.8). Catalysed by betaine-aldehyde dehydrogenase: Rai3103_12065.
- L-Threonine <=> Glycine. L-Threonine <=> Glycine + Acetaldehyde (R00751, EC 4.1.2.48). Catalysed by threonine aldolase: Rai3103_08625.
- Glycine <=> L-Allothreonine. L-Allothreonine <=> Glycine + Acetaldehyde (R06171, EC 4.1.2.48). Catalysed by threonine aldolase: Rai3103_08625.
- L-Serine => L-Tryptophan. L-Serine + Indoleglycerol phosphate <=> L-Tryptophan + D-Glyceraldehyde 3-phosphate + H2O (R02722, EC 4.2.1.20). Catalysed by tryptophan synthase alpha chain: Rai3103_13455; tryptophan synthase beta chain: trpB (Rai3103_13450); tryptophan synthase beta chain: Rai3103_03610.
- D-Glycerate => 2-Phospho-D-glycerate. D-Glycerate + ATP <=> 2-Phospho-D-glycerate + ADP (R08572, EC 2.7.1.165). Catalysed by glycerate 2-kinase: Rai3103_06475, Rai3103_11530.
- 2-Phospho-D-glycerate <=> 3-Phospho-D-glycerate (R01518, EC 5.4.2.11). Catalysed by 2,3-bisphosphoglycerate-dependent phosphoglycerate mutase: Rai3103_10185.

Name of this pathway: Glycine, serine and threonine metabolism - Raineyella fluvialis
KEGG pathway rain00260
Class: Metabolism > Amino acid metabolism

Modules complete in this genome
- Glycine cleavage system (M00621)
